Protoporphyrin-IX biosynthesis in Vandammella animalimorsus

Class: Porphyrin-containing compound metabolism. Proteins placed by automatic annotation (unreviewed entries).

Sub-pathway: 5-aminolevulinate from L-glutamyl-tRNA(Glu)
Step 1 of 2: glutamyl-tRNA reductase (EC 1.2.1.70). Genes: hemA (CK625_00930, A0A2A2AK14)
  (S)-4-amino-5-oxopentanoate + tRNA(Glu) + NADP(+) = L-glutamyl-tRNA(Glu) + NADPH + H(+) [RHEA:12344]
Step 2 of 2: glutamate-1-semialdehyde 2,1-aminomutase (EC 5.4.3.8). Genes: hemL (CK625_05215, A0A2A2AIX2)
  (S)-4-amino-5-oxopentanoate = 5-aminolevulinate [RHEA:14265]

Sub-pathway: coproporphyrinogen-III from 5-aminolevulinate
Step 1 of 4: porphobilinogen synthase (EC 4.2.1.24). Genes: CK625_07785 (A0A2A2AH18)
  2 5-aminolevulinate = porphobilinogen + 2 H2O + H(+) [RHEA:24064]
Step 2 of 4: hydroxymethylbilane synthase (EC 2.5.1.61). Genes: hemC (CK625_11610, A0A2A2APR3)
  4 porphobilinogen + H2O = hydroxymethylbilane + 4 NH4(+) [RHEA:13185]
Step 3 of 4: uroporphyrinogen-III synthase (EC 4.2.1.75). Genes: CK625_02435 (A0A2A2AKR6)
  hydroxymethylbilane = uroporphyrinogen III + H2O [RHEA:18965]
Step 4 of 4: uroporphyrinogen decarboxylase (EC 4.1.1.37). Genes: hemE (CK625_11285, A0A2A2AEZ2)
  uroporphyrinogen III + 4 H(+) = coproporphyrinogen III + 4 CO2 [RHEA:19865]

Sub-pathway: protoporphyrinogen-IX from coproporphyrinogen-III (O2 route)
Step 1 of 1: coproporphyrinogen oxidase (EC 1.3.3.3). Genes: hemF (CK625_08480, A0A2A2AGN9)
  coproporphyrinogen III + O2 + 2 H(+) = protoporphyrinogen IX + 2 CO2 + 2 H2O [RHEA:18257]

Sub-pathway: protoporphyrin-IX from protoporphyrinogen-IX
Step 1 of 1. Genes: CK625_05270 (A0A2A2T5B9)
  protoporphyrinogen IX + 3 A = protoporphyrin IX + 3 AH2 [RHEA:62000]
